Organism: Utricularia gibba
Source: MapMan bin assignment (PLAZA 5.0)

Genes assigned to this bin (2):
- unitig_746.g26818
- unitig_736.g22532

MapMan bin: RNA processing > RNA 5'-end capping > mRNA cap methyltransferase
Identifier: 16.1.2
Parent bin: RNA processing > RNA 5'-end capping
